Organism: Methanobrevibacter ruminantium M1, genome GCF_000024185.1 (Euryarchaeota); 10 of 12 orthologous groups of one pathway present.

- ArgA, N-acetylglutamate synthase (COG1246; EC 2.3.1.1): MRU_RS03130 (WP_012955414.1, 134 aa), MRU_RS08545 (WP_012956505.1, 168 aa)
  L-glutamate + acetyl-CoA = N-acetyl-L-glutamate + CoA + H(+)
- ArgJ, Glutamate N-acetyltransferase (ornithine transacetylase) (COG1364; EC 2.3.1.1;EC 2.3.1.35): MRU_RS05145 (WP_012955824.1, 397 aa)
  L-glutamate + acetyl-CoA = N-acetyl-L-glutamate + CoA + H(+); N(2)-acetyl-L-ornithine + L-glutamate = N-acetyl-L-glutamate + L-ornithine
- ArgB, N-acetylglutamate kinase (COG0548; EC 2.7.2.8): MRU_RS05175 (WP_012955830.1, 292 aa)
  N-acetyl-L-glutamate + ATP = N-acetyl-L-glutamyl 5-phosphate + ADP
- ArgC, N-acetyl-gamma-glutamylphosphate reductase (COG0002; EC 1.2.1.38): MRU_RS08600 (WP_012956517.1, 338 aa)
  N-acetyl-L-glutamate 5-semialdehyde + phosphate + NADP(+) = N-acetyl-L-glutamyl 5-phosphate + NADPH + H(+)
- ArgD, Acetylornithine aminotransferase (COG4992; EC 2.6.1.11;EC 2.6.1.17): MRU_RS00755 (WP_012954957.1, 391 aa)
  N(2)-acetyl-L-ornithine + 2-oxoglutarate = N-acetyl-L-glutamate 5-semialdehyde + L-glutamate; N-succinyl-(2S,6S)-2,6-diaminopimelate + 2-oxoglutarate = (S)-2-succinylamino-6-oxoheptanedioate + L-glutamate
- CarA, Carbamoylphosphate synthase small subunit (COG0505; EC 6.3.5.5): MRU_RS08950 (WP_012956590.1, 359 aa)
  hydrogencarbonate + L-glutamine + 2 ATP + H2O = carbamoyl phosphate + L-glutamate + 2 ADP + phosphate + 2 H(+)
- CarB, Carbamoylphosphate synthase large subunit (COG0458; EC 6.3.5.5): MRU_RS05230 (WP_012955841.1, 379 aa), MRU_RS08945 (WP_012956589.1, 1058 aa)
  hydrogencarbonate + L-glutamine + 2 ATP + H2O = carbamoyl phosphate + L-glutamate + 2 ADP + phosphate + 2 H(+)
- ArgF, Ornithine carbamoyltransferase (COG0078; EC 2.1.3.3): MRU_RS10640 (WP_012956913.1, 304 aa)
  carbamoyl phosphate + L-ornithine = L-citrulline + phosphate + H(+)
- ArgG, Argininosuccinate synthase (COG0137; EC 6.3.4.5): MRU_RS10100 (WP_012956815.1, 391 aa)
  L-citrulline + L-aspartate + ATP = 2-(N(omega)-L-arginino)succinate + AMP + diphosphate + H(+)
- ArgH, Argininosuccinate lyase (COG0165; EC 4.3.2.1): MRU_RS07380 (WP_012956275.1, 472 aa)
  2-(N(omega)-L-arginino)succinate = fumarate + L-arginine
Not found in this genome: ArgD (COG0160), ArgE (COG0624)

Pathway or system: Arginine biosynthesis.
